# DNA damage response > homologous recombination repair (HR) > DNA resection MRE11-RAD50-NBS1 (MRN) complex

Organism: Citrus clementina
Source: MapMan bin assignment (PLAZA 5.0)

DNA damage response > homologous recombination repair (HR) > DNA resection MRE11-RAD50-NBS1 (MRN) complex > component MRE11 (1):
- LOC18054315 (double-strand break repair protein MRE11)

DNA damage response > homologous recombination repair (HR) > DNA resection MRE11-RAD50-NBS1 (MRN) complex > component RAD50 (1):
- LOC18033302 (DNA repair protein RAD50)

DNA damage response > homologous recombination repair (HR) > DNA resection MRE11-RAD50-NBS1 (MRN) complex > component NBS1 (3):
Ciclev10013286m.g, Ciclev10013450m.g, LOC18039230

Identifier: 14.3.3
Parent bin: DNA damage response > homologous recombination repair (HR)
Child terms with annotated genes: DNA damage response > homologous recombination repair (HR) > DNA resection MRE11-RAD50-NBS1 (MRN) complex > component MRE11 (1); DNA damage response > homologous recombination repair (HR) > DNA resection MRE11-RAD50-NBS1 (MRN) complex > component RAD50 (1); DNA damage response > homologous recombination repair (HR) > DNA resection MRE11-RAD50-NBS1 (MRN) complex > component NBS1 (3)
